# Methane metabolism - Legionella oakridgensis
KEGG pathway lok00680
Organism: Legionella oakridgensis (Prokaryotes > Bacteria > other Gammaproteobacteria > Legionella)
Genes are placed on KEGG's reference pathway by orthology. The organism may not use every step.
Class: Metabolism > Energy metabolism

Methane is metabolized principally by methanotrophs and methanogens in the global carbon cycle. Methanotrophs consume methane as the only source of carbon, while methanogens produce methane as a metabolic byproduct. Methylotrophs, which are microorganisms that can obtain energy for growth by oxidizing one-carbon compounds, such as methanol and methane, are situated between methanotrophs and methanogens. Methanogens can obtain energy for growth by converting a limited number of substrates to methane under anaerobic conditions. Three types of methanogenic pathways are known: CO2 to methane, methanol to methane, and acetate to methane. Methanogens use 2-mercaptoethanesulfonate (CoM; coenzyme M) as the terminal methyl carrier in methanogenesis and have four enzymes for CoM biosynthesis. Coenzyme B-Coenzyme M heterodisulfide reductase (Hdr), requiring for the final reaction steps of methanogenic pathway, is divided into two types: cytoplasmic HdrABC in most methanogens and membrane-bound HdrED in Methanosarcina species. In methanotrophs and methyltrophs methane is oxidized to form formaldehyde, which is at the diverging point for further oxidation to CO2 for energy source and assimilation for biosynthesis. There are three pathways that convert formaldehyde to C2 or C3 compounds: serine pathway, ribulose monophosphate pathway, and xylulose monophosphate pathway. The first two pathways are found in prokaryotes and the third is found in yeast. As a special case of methylotrophs, various amines can be used as carbon sources in trimethylamine metabolism.

Reactions:
Glycine => L-Serine. 5,10-Methylenetetrahydrofolate + Glycine + H2O <=> Tetrahydrofolate + L-Serine (R00945, EC 2.1.2.1). Catalysed by glycine hydroxymethyltransferase: Loa_01021.
2-Phospho-D-glycerate <=> Phosphoenolpyruvate. 2-Phospho-D-glycerate <=> Phosphoenolpyruvate + H2O (R00658, EC 4.2.1.11). Catalysed by enolase 1/2/3: eno (Loa_02648).
Oxaloacetate => (S)-Malate. (S)-Malate + NAD+ <=> Oxaloacetate + NADH + H+ (R00342, EC 1.1.1.37). Catalysed by malate dehydrogenase: mdh (Loa_00771).
Acetate <=> Acetyl-CoA. ATP + Acetate + CoA <=> AMP + Diphosphate + Acetyl-CoA (R00235, EC 6.2.1.1). Catalysed by acetyl-CoA synthetase: Loa_02491.
Phosphoenolpyruvate => (2R)-O-Phospho-3-sulfolactate. (2R)-O-Phospho-3-sulfolactate <=> Sulfite + Phosphoenolpyruvate (R07476, EC 4.4.1.19). Catalysed by phosphosulfolactate synthase: Loa_02096.
(2R)-3-Sulfolactate => 3-Sulfopyruvate. (2R)-3-Sulfolactate + NAD+ <=> 3-Sulfopyruvate + NADH + H+ (R07136, EC 1.1.1.37). Catalysed by malate dehydrogenase: mdh.
Glycerone phosphate <=> D-Fructose 1,6-bisphosphate. D-Fructose 1,6-bisphosphate <=> Glycerone phosphate + D-Glyceraldehyde 3-phosphate (R01068, EC 4.1.2.13). Catalysed by fructose-bisphosphate aldolase, class I: fba (Loa_00782).
D-Fructose 6-phosphate => D-Fructose 1,6-bisphosphate. ATP + D-Fructose 6-phosphate <=> ADP + D-Fructose 1,6-bisphosphate (R00756, EC 2.7.1.11). Catalysed by ATP-dependent phosphofructokinase / diphosphate-dependent phosphofructokinase: pfkA (Loa_00925).
3-Phosphonooxypyruvate => O-Phospho-L-serine. O-Phospho-L-serine + 2-Oxoglutarate <=> 3-Phosphonooxypyruvate + L-Glutamate (R04173, EC 2.6.1.52). Catalysed by phosphoserine aminotransferase: serC (Loa_01795).
L-Serine => 5,10-Methylenetetrahydromethanopterin. L-Serine + 5,6,7,8-Tetrahydromethanopterin <=> 5,10-Methylenetetrahydromethanopterin + Glycine + H2O (R09099, EC 2.1.2.1). Catalysed by glycine hydroxymethyltransferase: Loa_01021.
2-Phospho-D-glycerate <=> 3-Phospho-D-glycerate (R01518, EC 5.4.2.12). Catalysed by 2,3-bisphosphoglycerate-independent phosphoglycerate mutase: pgm (Loa_02344).
Formate => CO2. Formate + NAD+ <=> H+ + CO2 + NADH (R00519, EC 1.17.1.9). Catalysed by formate dehydrogenase major subunit: Loa_02721.
Pyruvate => Phosphoenolpyruvate. ATP + Pyruvate + H2O <=> AMP + Phosphoenolpyruvate + Orthophosphate (R00199, EC 2.7.9.2). Catalysed by pyruvate, water dikinase: ppsA (Loa_01209).
